# Ether lipid metabolism - Serratia sarumanii
KEGG pathway ssar00565
Organism: Serratia sarumanii (Prokaryotes > Bacteria > Enterobacteria > Serratia)
Projected from a reference pathway through KEGG orthologs, so not all of it need apply to this organism.
Only part of this genome's gene assignments is listed here.
Class: Metabolism > Lipid metabolism

[Reactions]
O-1-Alk-1-enyl-2-acyl-sn-glycero-3-phosphoethanolamine => 1-(1-Alkenyl)-sn-glycero-3-phosphoethanolamine. O-1-Alk-1-enyl-2-acyl-sn-glycero-3-phosphoethanolamine + H2O <=> 1-(1-Alkenyl)-sn-glycero-3-phosphoethanolamine + Carboxylate (R07379, EC 3.1.1.4). Catalysed by phospholipase A1/A2: pldA (SSARUM_000155).
O-1-Alk-1-enyl-2-acyl-sn-glycero-3-phosphoethanolamine => 1-Alkenyl-2-acylglycerol. O-1-Alk-1-enyl-2-acyl-sn-glycero-3-phosphoethanolamine + H2O <=> 1-Alkenyl-2-acylglycerol + Ethanolamine phosphate (R07381, EC 3.1.4.3). Catalysed by phospholipase C: SSARUM_004063.
1-Radyl-2-acyl-sn-glycero-3-phosphocholine => 1-Organyl-2-lyso-sn-glycero-3-phosphocholine. 1-Radyl-2-acyl-sn-glycero-3-phosphocholine + H2O <=> 1-Organyl-2-lyso-sn-glycero-3-phosphocholine + Carboxylate (R07387, EC 3.1.1.4). Catalysed by phospholipase A1/A2: pldA.
